A KEGG organism pathway
Organism: Methanobacterium congolense (Prokaryotes > Archaea > Methanobacteriota > Methanobacterium)
Derived from the reference map by orthology, which does not show that the pathway is active here.

[Reaction sequence 1 (genes listed for only part of it)]
1) Glycine + NAD+ => ADP-5-ethyl-4-methylthiazole-2-carboxylate. NAD+ + Glycine + Hydrogen sulfide <=> Nicotinamide + ADP-5-ethyl-4-methylthiazole-2-carboxylate + 3 H2O (R12026, EC 2.4.2.59). Catalysed by sulfide-dependent adenosine diphosphate thiazole synthase: MCBB_1020, MCBB_1725.
2) ADP-5-ethyl-4-methylthiazole-2-carboxylate => 2-(2-Carboxy-4-methylthiazol-5-yl)ethyl phosphate. Reaction R10711. No gene is listed for this step.
3) New starting compound: Aminoimidazole ribotide => 4-Amino-2-methyl-5-(phosphooxymethyl)pyrimidine. Aminoimidazole ribotide + S-Adenosyl-L-methionine <=> 4-Amino-2-methyl-5-(phosphooxymethyl)pyrimidine + 5'-Deoxyadenosine + L-Methionine + Formate + CO (R03472, EC 4.1.99.17). Catalysed by phosphomethylpyrimidine synthase: thiC1 (MCBB_0116), thiC2 (MCBB_0168).
4) 4-Amino-2-methyl-5-(phosphooxymethyl)pyrimidine => 4-Amino-5-hydroxymethyl-2-methylpyrimidine diphosphate. ATP + 4-Amino-2-methyl-5-(phosphooxymethyl)pyrimidine <=> ADP + 4-Amino-5-hydroxymethyl-2-methylpyrimidine diphosphate (R04509, EC 2.7.4.7). Catalysed by hydroxymethylpyrimidine/phosphomethylpyrimidine kinase: thiDE (MCBB_1180).
5) 4-Amino-5-hydroxymethyl-2-methylpyrimidine diphosphate + 2-(2-Carboxy-4-methylthiazol-5-yl)ethyl phosphate => Thiamin monophosphate. 4-Amino-5-hydroxymethyl-2-methylpyrimidine diphosphate + 2-(2-Carboxy-4-methylthiazol-5-yl)ethyl phosphate <=> Thiamin monophosphate + Diphosphate + CO2 (R10712, EC 2.5.1.3). Catalysed by thiamine-phosphate diphosphorylase: thiN (MCBB_0689).
6) Thiamin monophosphate => Thiamin diphosphate. ATP + Thiamin monophosphate <=> ADP + Thiamin diphosphate (R00617, EC 2.7.4.16). Catalysed by thiamine-monophosphate kinase: thiL (MCBB_2225).

[Further reactions]
* Adenylyl-[sulfur-carrier protein] => Thiocarboxy-[sulfur-carrier protein]. [Enzyme]-S-sulfanylcysteine + Adenylyl-[sulfur-carrier protein] + Reduced acceptor <=> AMP + Thiocarboxy-[sulfur-carrier protein] + [Enzyme]-cysteine + Acceptor (R07461, EC 2.8.1.4). Catalysed by tRNA uracil 4-sulfurtransferase: thiI (MCBB_1019).
* 4-Amino-5-hydroxymethyl-2-methylpyrimidine => 4-Amino-2-methyl-5-(phosphooxymethyl)pyrimidine. ATP + 4-Amino-5-hydroxymethyl-2-methylpyrimidine <=> ADP + 4-Amino-2-methyl-5-(phosphooxymethyl)pyrimidine (R03471, EC 2.7.1.49). Catalysed by hydroxymethylpyrimidine/phosphomethylpyrimidine kinase: thiDE.
* 4-Amino-5-hydroxymethyl-2-methylpyrimidine diphosphate + 4-Methyl-5-(2-phosphooxyethyl)thiazole => Thiamin monophosphate. 4-Amino-5-hydroxymethyl-2-methylpyrimidine diphosphate + 4-Methyl-5-(2-phosphooxyethyl)thiazole <=> Diphosphate + Thiamin monophosphate (R03223, EC 2.5.1.3). Catalysed by thiamine-phosphate diphosphorylase: thiN.
* Thiamin diphosphate => Thiamin triphosphate. Thiamin diphosphate + ADP <=> Thiamin triphosphate + AMP (R11319, EC 2.7.4.3). Catalysed by adenylate kinase: MCBB_0610, adkA (MCBB_1357).
* [Enzyme]-cysteine + L-Cysteine => [Enzyme]-S-sulfanylcysteine. [Enzyme]-cysteine + L-Cysteine <=> [Enzyme]-S-sulfanylcysteine + L-Alanine (R07460, EC 2.8.1.7). Catalysed by cysteine desulfurase: iscS (MCBB_1046).

This pathway is Thiamine metabolism - Methanobacterium congolense.
KEGG pathway mcub00730
Class: Metabolism > Metabolism of cofactors and vitamins

[Modules complete in this genome]
* Thiamine biosynthesis, archaea, AIR (+ NAD+) => TMP/TPP (M00896)
